D-galactose degradation I (Leloir pathway) in Hypericibacter adhaerens
Subsystem of Hypericibacter-adhaerens (paromita98/RECONSTRUCTION-OF-GENOME-SCALE-METABOLIC-MODEL), a genome-scale metabolic model of Hypericibacter adhaerens. It holds 10 reactions.

reaction | equation | compartment | EC | gene rule | PMID
rxn00214_c0: UDPglucose 4-epimerase | UDP-glucose ⇌ UDP-galactose | cytosol | 5.1.3.2 | - | -
rxn00295_c0: UDP-N-acetyl-D-glucosamine 4-epimerase | UDP-N-acetylglucosamine ⇌ UDP-N-acetyl-D-galactosamine | cytosol | 5.1.3.7 | - | -
rxn00704_c0: alpha-D-Glucose 1-phosphate 1,6-phosphomutase | Glucose-1-phosphate ⇌ D-glucose-6-phosphate | cytosol | 5.4.2.2, 2.7.5.1 | - | -
rxn00778_c0: D-Ribose 1,5-phosphomutase | Ribose 1-phosphate ⇌ ribose-5-phosphate | cytosol | 5.4.2.2, 2.7.5.1 | - | -
rxn01171_c0: D-glucose 1-epimerase | D-Glucose ⇌ beta-D-Glucose | cytosol | 5.1.3.3 | - | -
rxn02138_c0: dTDPglucose 4-epimerase | dTDPglucose ⇌ dTDP-galactose | cytosol | 5.1.3.2 | - | -
rxn02379_c0: alpha-D-Hexose 1-phosphate 1,6-phosphomutase | alpha-D-Hexose 1-phosphate ⇌ alpha-D-Hexose 6-phosphate | cytosol | 5.4.2.2, 2.7.5.1 | - | -
rxn08582_c0: aldose-1-epimerase | beta D-Galactose ⇌ Galactose | cytosol | 5.1.3.3 | - | -
rxn12204_c0: alpha-D-glucose 1,6-phosphomutase | Glucose-1-phosphate ⇌ beta-D-Glucose 6-phosphate | cytosol | 5.4.2.2, 2.7.5.1 | - | -
rxn15115_c0: D-Ribose 1,5-phosphomutase | Ribose 1-phosphate ⇌ alpha-D-Ribose 5-phosphate | cytosol | 5.4.2.2, 2.7.5.1 | - | -